Pathway: Galactose metabolism - Qiania dongpingensis
KEGG pathway qdo00052
Organism: Qiania dongpingensis (Prokaryotes > Bacteria > Clostridia > Qiania)
Projected from a reference pathway through KEGG orthologs, so not all of it need apply to this organism.
Class: Metabolism > Carbohydrate metabolism

## UDP-Galf biosynthesis, UDP-Glc => UDP-Galf (module M01004, complete in this genome)
(1) UDP-glucose <=> UDP-alpha-D-galactose (R00291, EC 5.1.3.2). Catalysed by UDP-glucose 4-epimerase: galE (H9Q78_02535).
(2) UDP-alpha-D-galactose <=> UDP-alpha-D-galactofuranose (R00505, EC 5.4.99.9). Catalysed by UDP-galactopyranose mutase: glf (H9Q78_07180).

## Further reactions
alpha-D-Galactose => alpha-D-Galactose 1-phosphate. ATP + alpha-D-Galactose <=> ADP + alpha-D-Galactose 1-phosphate (R01092, EC 2.7.1.6). Catalysed by galactokinase: H9Q78_02325.
D-Tagatose 6-phosphate <=> D-Tagatose 1,6-bisphosphate. D-Tagatose 6-phosphate + ATP <=> D-Tagatose 1,6-bisphosphate + ADP (R03236, EC 2.7.1.11). Catalysed by 6-phosphofructokinase 1: pfkA (H9Q78_11515); ATP-dependent phosphofructokinase / diphosphate-dependent phosphofructokinase: H9Q78_08910, H9Q78_14170.
D-Tagatose 6-phosphate <=> D-Tagatose 1,6-bisphosphate. CTP + D-Tagatose 6-phosphate <=> CDP + D-Tagatose 1,6-bisphosphate (R03237, EC 2.7.1.11). Catalysed by 6-phosphofructokinase 1: pfkA.
D-Tagatose 6-phosphate <=> D-Tagatose 1,6-bisphosphate. UTP + D-Tagatose 6-phosphate <=> UDP + D-Tagatose 1,6-bisphosphate (R03238, EC 2.7.1.11). Catalysed by 6-phosphofructokinase 1: pfkA.
D-Tagatose 6-phosphate <=> D-Tagatose 1,6-bisphosphate. ITP + D-Tagatose 6-phosphate <=> IDP + D-Tagatose 1,6-bisphosphate (R03239, EC 2.7.1.11). Catalysed by 6-phosphofructokinase 1: pfkA.
alpha-D-Glucose <=> alpha-D-Glucose 6-phosphate. ATP + alpha-D-Glucose <=> ADP + alpha-D-Glucose 6-phosphate (R01786, EC 2.7.1.2). Catalysed by glucokinase: H9Q78_07555.
Sucrose => D-Glucose + D-Fructose. Sucrose + H2O <=> D-Fructose + D-Glucose (R00801, EC 3.2.1.20, 3.2.1.26). Catalysed by alpha-glucosidase: H9Q78_07360; beta-fructofuranosidase: H9Q78_03685.
Raffinose => Melibiose. Raffinose + H2O <=> Melibiose + D-Fructose (R02410, EC 3.2.1.26). Catalysed by beta-fructofuranosidase: H9Q78_03685.
Stachyose => D-Gal alpha 1->6D-Gal alpha 1->6D-Glucose. Stachyose + H2O <=> D-Gal alpha 1->6D-Gal alpha 1->6D-Glucose + D-Fructose (R03635, EC 3.2.1.26). Catalysed by beta-fructofuranosidase: H9Q78_03685.
D-Glucose 1-phosphate <=> UDP-glucose. UTP + D-Glucose 1-phosphate <=> Diphosphate + UDP-glucose (R00289, EC 2.7.7.9). Catalysed by UTP--glucose-1-phosphate uridylyltransferase: galU (H9Q78_06945).
D-Glucose 1-phosphate <=> alpha-D-Glucose 6-phosphate (R00959, EC 5.4.2.2). Catalysed by phosphoglucomutase: H9Q78_07745.

## Modules complete in this genome
UDP-Galf biosynthesis, UDP-Glc => UDP-Galf (M01004)
